# Cell cycle organisation > DNA replication > elongation > DNA polymerase epsilon complex > catalytic component POL2/POLE1

Organism: Lonicera japonica
Source: MapMan bin assignment (PLAZA 5.0)

Genes assigned to this bin (1):
- Lj2C988G5

Identifier: 13.2.3.3.1
Parent bin: Cell cycle organisation > DNA replication > elongation > DNA polymerase epsilon complex
